Myo-inositol biosynthesis in Cordyceps fumosorosea ARSEF 2679

Class: Polyol metabolism. Proteins placed by automatic annotation (unreviewed entries).

Sub-pathway: myo-inositol from D-glucose 6-phosphate
Step 1 of 2: inositol-3-phosphate synthase (EC 5.5.1.4). Genes: ISF_06919 (A0A167QIT2)
  D-glucose 6-phosphate = 1D-myo-inositol 3-phosphate [RHEA:10716]
Step 2 of 2: inositol-phosphate phosphatase (EC 3.1.3.25). Genes: ISF_03393 (A0A168APJ5)
  a myo-inositol phosphate + H2O = myo-inositol + phosphate [RHEA:24056]
